L-homocysteine biosynthesis in Dokdonia sinensis

Class: Amino-acid biosynthesis. Proteins placed by automatic annotation (unreviewed entries).

Sub-pathway: L-homocysteine from S-adenosyl-L-homocysteine
Step 1 of 1: adenosylhomocysteinase (EC 3.13.2.1). Genes: ahcY (EAX61_03510, A0A3M0GFT8)
  S-adenosyl-L-homocysteine + H2O = L-homocysteine + adenosine [RHEA:21708]
